5-methoxycarbonylmethyl-2-thiouridine-tRNA biosynthesis in Tilletiopsis washingtonensis

Class: tRNA modification. Proteins placed by automatic annotation (unreviewed entries).

Member: tRNA carboxymethyluridine synthase (EC 2.3.1.311). Genes: FA09DRAFT_359212 (A0A316ZDI0)
  uridine(34) in tRNA + acetyl-CoA + S-adenosyl-L-methionine + H2O = 5-(carboxymethyl)uridine(34) in tRNA + 5'-deoxyadenosine + L-methionine + CoA + 2 H(+) [RHEA:61020]
Other members. Genes: FA09DRAFT_311845 (A0A316Z262), NCS6 (FA09DRAFT_331593, A0A316Z369), FA09DRAFT_329152 (A0A316ZDW2), URM1 (FA09DRAFT_328693, A0A316ZFY7)
